Organism: Aphelocoma coerulescens. Proteins placed by automatic annotation (unreviewed entries).

Sub-pathway: L-asparagine from L-aspartate (L-Gln route)
Step 1 of 1: asparagine synthase (glutamine-hydrolyzing) (EC 6.3.5.4). Genes: Asns (APHCOE_R11845, A0A7K7BNH3)
  L-aspartate + L-glutamine + ATP + H2O = L-asparagine + L-glutamate + AMP + diphosphate + H(+) [RHEA:12228]

Pathway: L-asparagine biosynthesis (amino-acid biosynthesis) in Aphelocoma coerulescens.
